Nucleotide metabolism

Organism: Ostreococcus lucimarinus
Source: Plant Reactome R-OLU-5655149; GO: nucleotide metabolic process (GO:0009117)

Inferred computationally, by protein orthology, from the curated rice pathway; names of forms and residue numbers follow that pathway's proteins.

Parent pathway: Metabolism and regulation
Child pathways:
- PRPP biosynthesis I
- Ureide biosynthesis

Participating genes (sub-pathways included) (4): IpdH, OSTLU_18322, OSTLU_27455, OSTLU_43177